A KEGG organism pathway
Organism: Chimaeribacter arupi (Prokaryotes > Bacteria > Enterobacteria > Chimaeribacter)
The steps and any description are KEGG's general ones. This genome's genes are matched to them by orthology.

Reaction sequence 1
Step 1: 5-Phospho-alpha-D-ribose 1-diphosphate <=> 1-(5-Phospho-D-ribosyl)-ATP. 1-(5-Phospho-D-ribosyl)-ATP + Diphosphate <=> ATP + 5-Phospho-alpha-D-ribose 1-diphosphate (R01071, EC 2.4.2.17). Catalysed by ATP phosphoribosyltransferase: hisG (P0E69_07810).
Step 2: 1-(5-Phospho-D-ribosyl)-ATP => Phosphoribosyl-AMP. 1-(5-Phospho-D-ribosyl)-ATP + H2O <=> Phosphoribosyl-AMP + Diphosphate (R04035, EC 3.6.1.31). Catalysed by phosphoribosyl-AMP cyclohydrolase / phosphoribosyl-ATP pyrophosphohydrolase: hisIE (P0E69_07775).
Step 3: Phosphoribosyl-AMP => 5-(5-Phospho-D-ribosylaminoformimino)-1-(5-phosphoribosyl)-imidazole-4-carboxamide. Phosphoribosyl-AMP + H2O <=> 5-(5-Phospho-D-ribosylaminoformimino)-1-(5-phosphoribosyl)-imidazole-4-carboxamide (R04037, EC 3.5.4.19). Catalysed by phosphoribosyl-AMP cyclohydrolase / phosphoribosyl-ATP pyrophosphohydrolase: hisIE.
Step 4: 5-(5-Phospho-D-ribosylaminoformimino)-1-(5-phosphoribosyl)-imidazole-4-carboxamide <=> N-(5'-Phospho-D-1'-ribulosylformimino)-5-amino-1-(5''-phospho-D-ribosyl)-4-imidazolecarboxamide (R04640, EC 5.3.1.16). Catalysed by phosphoribosylformimino-5-aminoimidazole carboxamide ribotide isomerase: hisA (P0E69_07785).
Step 5: N-(5'-Phospho-D-1'-ribulosylformimino)-5-amino-1-(5''-phospho-D-ribosyl)-4-imidazolecarboxamide => D-erythro-1-(Imidazol-4-yl)glycerol 3-phosphate. N-(5'-Phospho-D-1'-ribulosylformimino)-5-amino-1-(5''-phospho-D-ribosyl)-4-imidazolecarboxamide + L-Glutamine <=> D-erythro-1-(Imidazol-4-yl)glycerol 3-phosphate + 1-(5'-Phosphoribosyl)-5-amino-4-imidazolecarboxamide + L-Glutamate (R04558, EC 4.3.2.10). Catalysed by imidazole glycerol-phosphate synthase subunit HisF: hisF (P0E69_07780); imidazole glycerol-phosphate synthase subunit HisH: hisH (P0E69_07790).
Step 6: D-erythro-1-(Imidazol-4-yl)glycerol 3-phosphate => 3-(Imidazol-4-yl)-2-oxopropyl phosphate. D-erythro-1-(Imidazol-4-yl)glycerol 3-phosphate <=> 3-(Imidazol-4-yl)-2-oxopropyl phosphate + H2O (R03457, EC 4.2.1.19). Catalysed by imidazoleglycerol-phosphate dehydratase / histidinol-phosphatase: hisB (P0E69_07795).
Step 7: 3-(Imidazol-4-yl)-2-oxopropyl phosphate <=> L-Histidinol phosphate. L-Histidinol phosphate + 2-Oxoglutarate <=> 3-(Imidazol-4-yl)-2-oxopropyl phosphate + L-Glutamate (R03243, EC 2.6.1.9). Catalysed by histidinol-phosphate aminotransferase: hisC (P0E69_07800).
Step 8: L-Histidinol phosphate => L-Histidinol. L-Histidinol phosphate + H2O <=> L-Histidinol + Orthophosphate (R03013, EC 3.1.3.15). Catalysed by imidazoleglycerol-phosphate dehydratase / histidinol-phosphatase: hisB.
Step 9: L-Histidinol => L-Histidinal. L-Histidinol + NAD+ <=> L-Histidinal + NADH + H+ (R03012, EC 1.1.1.23). Catalysed by histidinol dehydrogenase: hisD (P0E69_07805).
Step 10: L-Histidinal => L-Histidine. L-Histidinal + H2O + NAD+ <=> L-Histidine + NADH + H+ (R01163, EC 1.1.1.23). Catalysed by histidinol dehydrogenase: hisD.

Further reactions
- L-Glutamate + L-Cysteine => gamma-L-Glutamyl-L-cysteine. ATP + L-Glutamate + L-Cysteine <=> ADP + Orthophosphate + gamma-L-Glutamyl-L-cysteine (R00894, EC 6.3.2.2). Catalysed by glutamate---cysteine ligase: gshA (P0E69_16115).
- Imidazole-4-acetaldehyde => Imidazole-4-acetate. Imidazole-4-acetaldehyde + NAD+ + H2O <=> Imidazole-4-acetate + NADH + H+ (R04065, EC 1.2.1.3). Catalysed by aldehyde dehydrogenase (NAD+): P0E69_07480.

The pathway described above: Histidine metabolism - Chimaeribacter arupi
KEGG pathway caru00340
Class: Metabolism > Amino acid metabolism

Modules complete in this genome
- Histidine biosynthesis, PRPP => histidine (M00026)
